Organism: Pseudoalteromonas piscicida. Proteins placed by automatic annotation (unreviewed entries).

Sub-pathway: iminoaspartate from L-aspartate (oxidase route)
Step 1 of 1: L-aspartate oxidase (EC 1.4.3.16). Genes: CEX98_06180 (A0A2A5JT06)
  L-aspartate + O2 = iminosuccinate + H2O2 [RHEA:25876]

Sub-pathway: quinolinate from iminoaspartate
Step 1 of 1: quinolinate synthase (EC 2.5.1.72). Genes: nadA (CEX98_17795, A0A2A5JLR3)
  iminosuccinate + dihydroxyacetone phosphate = quinolinate + phosphate + 2 H2O + H(+) [RHEA:25888]

Sub-pathway: nicotinate D-ribonucleotide from quinolinate
Step 1 of 1: nicotinate-nucleotide diphosphorylase (carboxylating) (EC 2.4.2.19). Genes: CEX98_21700 (A0A2A5JJM3)
  nicotinate beta-D-ribonucleotide + CO2 + diphosphate = quinolinate + 5-phospho-alpha-D-ribose 1-diphosphate + 2 H(+) [RHEA:12733]

Sub-pathway: deamido-NAD(+) from nicotinate D-ribonucleotide
Step 1 of 1: nicotinate-nucleotide adenylyltransferase (EC 2.7.7.18). Genes: nadD (CEX98_09645, A0A2A5JR22)
  nicotinate beta-D-ribonucleotide + ATP + H(+) = deamido-NAD(+) + diphosphate [RHEA:22860]

Sub-pathway: NAD(+) from deamido-NAD(+) (ammonia route)
Step 1 of 1: NAD(+) synthase (EC 6.3.1.5). Genes: nadE (CEX98_19455, A0A2A5JKV9)
  deamido-NAD(+) + NH4(+) + ATP = AMP + diphosphate + NAD(+) + H(+) [RHEA:21188]

Pathway: NAD(+) biosynthesis (cofactor biosynthesis) in Pseudoalteromonas piscicida.
